Organism: Lapillicoccus jejuensis. Proteins placed by automatic annotation (unreviewed entries).

Sub-pathway: UDP-alpha-D-glucuronate from UDP-alpha-D-glucose
Step 1 of 1: UDP-glucose 6-dehydrogenase (EC 1.1.1.22). Genes: FB458_1847 (A0A542E088), FB458_2445 (A0A542E204)
  UDP-alpha-D-glucose + 2 NAD(+) + H2O = UDP-alpha-D-glucuronate + 2 NADH + 3 H(+) [RHEA:23596]

Pathway: UDP-alpha-D-glucuronate biosynthesis (nucleotide-sugar biosynthesis) in Lapillicoccus jejuensis.
